One subsystem of AGORA2 Aerococcus christensenii CCUG28831, a genome-scale metabolic model of Aerococcus christensenii CCUG28831, version 2.01: 8 reactions and 7 genes.

reaction | equation | compartment | EC | gene rule | PMID
N-acetylneuraminate synthase | N-acetyl-D-mannosamine + Water + Phosphoenolpyruvate => N-acetylneuraminate + hydrogenphosphate | cytosol | 2.5.1.56, 4.1.3.19 | AWM71_RS02020 | -
CMP Sialic Acid Synthase | N-acetylneuraminate + CTP => CMP-N-acetyl-beta-neuraminate(2-) + Diphosphate | cytosol | 2.7.7.43 | AWM71_RS02025 | -
Glutamine-Fructose-6-Phosphate Transaminase | D-Fructose 6-phosphate + L-glutamine => D-Glucosamine 6-phosphate + L-glutamate | cytosol | 2.6.1.16 | glmS | -
UDP-N-Acetylglucosamine Diphosphorylase | N-Acetyl-D-glucosamine 1-phosphate + proton + UTP => Diphosphate + UDP-N-acetyl-alpha-D-glucosamine(2-) | cytosol | 2.7.7.23 | glmU and glmU | -
UDP-N-acetylglucosamine 2-epimerase | UDP-N-acetyl-alpha-D-glucosamine(2-) <=> UDP-N-acetyl-D-mannosamine | cytosol | 5.1.3.14 | - | -
beta-1,4-N-acetylmannosaminyltransferase | UDP-N-acetyl-D-mannosamine + Undecaprenyl diphospho N-acetyl-glucosamine <=> N-Acetyl-beta-D-mannosaminyl-1,4-N-acetyl-D- glucosaminyldiphosphoundecaprenol + proton + UDP | cytosol | 2.4.1.187 | - | -
UDP-N-Acetylglucosamine 4-Epimerase | UDP-N-acetyl-alpha-D-glucosamine(2-) <=> UDP-N-acetyl-D-galactosamine(2-) | cytosol | 5.1.3.7 | galE | -
UDP-N-acetylglucosamine 1-carboxyvinyltransferase (EC 2.5.1.7) | Phosphoenolpyruvate + UDP-N-acetyl-alpha-D-glucosamine(2-) <=> hydrogenphosphate + UDP-N-acetyl-3-O-(1-carboxyvinyl)-D-glucosamine | cytosol | 2.5.1.7 | AWM71_RS04275 or murA | -

Subsystem: Aminosugar metabolism